L-alanine degradation via dehydrogenase pathway in Kribbella solani

Class: Amino-acid degradation. Proteins placed by automatic annotation (unreviewed entries).

Sub-pathway: NH(3) and pyruvate from L-alanine
Step 1 of 1: alanine dehydrogenase (EC 1.4.1.1). Genes: HDA44_000026 (A0A841DHT8)
  L-alanine + NAD(+) + H2O = pyruvate + NH4(+) + NADH + H(+) [RHEA:18405]
